Organism: Rhodovulum bhavnagarense. Proteins placed by automatic annotation (unreviewed entries).

Other members. Genes: lspA (EV663_10422, A0A4R2RP24)

Pathway: lipoprotein biosynthesis (signal peptide cleavage) (protein modification) in Rhodovulum bhavnagarense.
